1,6-anhydro-N-acetylmuramate degradation in Rheinheimera tangshanensis

Class: Amino-sugar metabolism. Proteins placed by automatic annotation (unreviewed entries).

Member: anhydro-N-acetylmuramic acid kinase (EC 2.7.1.170). Genes: anmK (FU839_00625, A0A5C8M5W8)
  1,6-anhydro-N-acetyl-beta-muramate + ATP + H2O = N-acetyl-D-muramate 6-phosphate + ADP + H(+) [RHEA:24952]
